Organism: Spirodela polyrhiza
Source: MapMan bin assignment (PLAZA 5.0)

Genes assigned to this bin (1):
- Spipo8G0044200

MapMan bin: Protein biosynthesis > ribosome biogenesis > rRNA biosynthesis > RNA endonuclease (FCF1)
Identifier: 17.1.1.7
Parent bin: Protein biosynthesis > ribosome biogenesis > rRNA biosynthesis
